# autosomal recessive congenital ichthyosis

Organism: Mus musculus
Source: Rat Genome Database disease ontology annotations
Evidence codes: ISO sequence orthology

An ichthyosis that is characterized by autosomal recessive inheritance and abnormal skin scaling over the whole body due to a defect in keratinization.

Genes annotated directly (15):
- Slc27a4 (solute carrier family 27 (fatty acid transporter), member 4): ISO from ClinVar PMID:19631310
- Tgm1 (transglutaminase 1, K polypeptide): ISO from ClinVar PMID:10482949; ISO from ClinVar PMID:10694685
- Nipal4 (NIPA-like domain containing 4): ISO from ClinVar PMID:15317751
- Abca12 (ATP-binding cassette, sub-family A member 12): ISO from ClinVar PMID:16007253
- Cers3 (ceramide synthase 3): ISO from ClinVar PMID:28875980
- Pnpla1 (patatin-like phospholipase domain containing 1): ISO from ClinVar PMID:22246504
- Sdr9c7 (4short chain dehydrogenase/reductase family 9C, member 7): ISO from ClinVar PMID:25741868
- Piezo2 (piezo-type mechanosensitive ion channel component 2): ISO from ClinVar PMID:25741868
- Ebp (EBP cholestenol delta-isomerase): ISO PMID:12668600
- Aloxe3 (arachidonate lipoxygenase 3): ISO from ClinVar PMID:11773004
- Ercc2 (excision repair cross-complementing rodent repair deficiency, complementation group 2): ISO PMID:9195225
- Cyp4f39 (cytochrome P450, family 4, subfamily f, polypeptide 39): ISO from ClinVar PMID:16436457
- Alox12b (arachidonate 12-lipoxygenase, 12R type): ISO from ClinVar PMID:16116617
- Sts (steroid sulfatase): ISO from ClinVar PMID:25741868
- Nsdhl (NAD(P) dependent steroid dehydrogenase-like): ISO PMID:12668600

Genes annotated directly: ISO from ClinVar (5):
Carmil2, Cic, Elovl4, Mefv, Ugcg

Further genes annotated to more specific terms (15):
Abhd5, Ap1b1, Casp14, Cst6, Gba1, Krt1, Krt10, Lipn, Piga, Pnpla2, Prss8, Spink5, St14, Sult2b1, Tnnt2

Identifier: DOID:0060655
Synonyms: alligator skin; ARCI; congenital ichthyosiform erythroderma; congenital ichthyosiform erythroderma, dry type; congenital ichthyosiform erythrodermas; congenital ichthyosiform erythroderma, wet type
Parent terms: is a autosomal recessive disease; is a physical disorder; is a ichthyosis; is a Genetic Skin Diseases
Child terms with annotated genes: Netherton syndrome (3); Chanarin-Dorfman syndrome (2); autosomal recessive congenital ichthyosis 1 (7); autosomal recessive congenital ichthyosis 2 (2); autosomal recessive congenital ichthyosis 3 (1); autosomal recessive congenital ichthyosis 4A (1); autosomal recessive congenital ichthyosis 4B (4); autosomal recessive congenital ichthyosis 5 (1); autosomal recessive congenital ichthyosis 6 (1); autosomal recessive congenital ichthyosis 8 (1); autosomal recessive congenital ichthyosis 9 (1); autosomal recessive congenital ichthyosis 10 (1); autosomal recessive congenital ichthyosis 11 (1); autosomal recessive congenital ichthyosis 13 (1); autosomal recessive congenital ichthyosis 14 (1); CHILD syndrome (1); Autosomal Recessive Congenital Ichthyosis 12 (1); Reticular Erythrokeratoderma (2)
